MapMan bin: Protein biosynthesis > ribosome biogenesis > large ribosomal subunit (LSU) > LSU processome > pre-60S ribosomal subunit nuclear export > NOC export complexes > component NOC1/SWA2
Species: Chlamydomonas reinhardtii
Database: MapMan bin assignment (PLAZA 5.0)
Identifier: 17.1.2.2.2.1.1
Parent bin: Protein biosynthesis > ribosome biogenesis > large ribosomal subunit (LSU) > LSU processome > pre-60S ribosomal subunit nuclear export > NOC export complexes

Genes assigned to this bin (1):
- CHLRE_10g459600v5 (uncharacterized protein)
